A KEGG organism pathway
Organism: Thermaerobacter sp. FW80 (Prokaryotes > Bacteria > Clostridia > Thermaerobacter)
Genes are placed on KEGG's reference pathway by orthology. The organism may not use every step.

[Reaction sequence 1]
1) Acetyl-CoA + Oxaloacetate <=> Citrate. Citrate + CoA <=> Acetyl-CoA + H2O + Oxaloacetate (R00351, EC 2.3.3.1, 2.3.3.5). Catalysed by citrate synthase: mmgD (E1B22_01455), E1B22_10170.
2) Citrate <=> cis-Aconitate. Citrate <=> cis-Aconitate + H2O (R01325, EC 4.2.1.3). Catalysed by aconitate hydratase: E1B22_11940.
3) cis-Aconitate <=> Isocitrate. Isocitrate <=> cis-Aconitate + H2O (R01900, EC 4.2.1.3). Catalysed by aconitate hydratase: E1B22_11940.
4) Isocitrate => Glyoxylate. Isocitrate <=> Succinate + Glyoxylate (R00479, EC 4.1.3.1). Catalysed by isocitrate/methylisocitrate lyase: aceA (E1B22_00405).
5) Acetyl-CoA + Glyoxylate <=> (S)-Malate. (S)-Malate + CoA <=> Acetyl-CoA + H2O + Glyoxylate (R00472, EC 2.3.3.9). Catalysed by malate synthase: E1B22_10580.
6) (S)-Malate <=> Oxaloacetate. (S)-Malate + NAD+ <=> Oxaloacetate + NADH + H+ (R00342, EC 1.1.1.37). Catalysed by malate dehydrogenase: mdh (E1B22_09965).

[Further reactions]
Acetyl-CoA => Acetoacetyl-CoA. 2 Acetyl-CoA <=> CoA + Acetoacetyl-CoA (R00238, EC 2.3.1.9). Catalysed by acetyl-CoA C-acetyltransferase: E1B22_04975.
(R)-Methylmalonyl-CoA <=> Succinyl-CoA (R00833, EC 5.4.99.2). Catalysed by methylmalonyl-CoA mutase, C-terminal domain: E1B22_09910.
Glycolate + Oxygen <=> Glyoxylate + Hydrogen peroxide (R00475, EC 1.1.3.15). Catalysed by glycolate dehydrogenase FAD-binding subunit: E1B22_10600; glycolate dehydrogenase iron-sulfur subunit: E1B22_10595.
Glycine => L-Serine. 5,10-Methylenetetrahydrofolate + Glycine + H2O <=> Tetrahydrofolate + L-Serine (R00945, EC 2.1.2.1). Catalysed by glycine hydroxymethyltransferase: E1B22_07365.
Hydroxypyruvate => D-Glycerate. D-Glycerate + NAD+ <=> Hydroxypyruvate + NADH + H+ (R01388, EC 1.1.1.26). Catalysed by glyoxylate reductase: E1B22_04730.
Glycine => Ammonia. Glycine + Tetrahydrofolate + NAD+ <=> 5,10-Methylenetetrahydrofolate + Ammonia + CO2 + NADH + H+ (R01221, EC 1.4.1.27). Catalysed by glycine cleavage system P protein (glycine dehydrogenase) subunit 1: E1B22_09610; glycine cleavage system P protein (glycine dehydrogenase) subunit 2: E1B22_09605; dihydrolipoyl dehydrogenase: E1B22_00500, lpdA (E1B22_11865); glycine cleavage system T protein (aminomethyltransferase): gcvT (E1B22_09620); glycine cleavage system H protein: gcvH (E1B22_09615).
Glycolate => Glyoxylate. Glycolate + Acceptor <=> Glyoxylate + Reduced acceptor (R00476, EC 1.1.99.14). Catalysed by glycolate dehydrogenase FAD-binding subunit: E1B22_10600; glycolate dehydrogenase iron-sulfur subunit: E1B22_10595.
Glycolate <=> Glyoxylate. Glycolate + NAD+ <=> Glyoxylate + NADH + H+ (R00717, EC 1.1.1.26). Catalysed by glyoxylate reductase: E1B22_04730.
L-Glutamate => L-Glutamine. ATP + L-Glutamate + Ammonia <=> ADP + Orthophosphate + L-Glutamine (R00253, EC 6.3.1.2). Catalysed by glutamine synthetase: E1B22_05910, glnA (E1B22_06805).
Hydroxypyruvate <=> 2-Hydroxy-3-oxopropanoate (R01394, EC 5.3.1.22). Catalysed by hydroxypyruvate isomerase: E1B22_01275.
D-Glycerate => 2-Phospho-D-glycerate. D-Glycerate + ATP <=> 2-Phospho-D-glycerate + ADP (R08572, EC 2.7.1.165). Catalysed by glycerate 2-kinase: E1B22_08125.
Acetate => Acetyl-CoA. ATP + Acetate + CoA <=> AMP + Diphosphate + Acetyl-CoA (R00235, EC 6.2.1.1). Catalysed by acetyl-CoA synthetase: E1B22_00265, acs (E1B22_05850).
4-Hydroxy-2-oxoglutarate <=> Pyruvate + Glyoxylate (R00470, EC 4.1.3.16). Catalysed by 4-hydroxy-2-oxoglutarate aldolase: E1B22_09485.
N-Formylderivatives => Formate. Formamide + H2O <=> Formate + Ammonia (R00524, EC 3.5.1.49). Catalysed by formamidase: E1B22_06475, E1B22_07020.

[Compounds on the reference map, across all species]
Oxygen; CO2; Ammonia; Pyruvate; Acetyl-CoA; L-Glutamate; 2-Oxoglutarate; Hydrogen peroxide; Acetate; Oxaloacetate; Glycine; Succinate; Glyoxylate; Formate; L-Glutamine; L-Serine; Succinyl-CoA; Propanoyl-CoA; Glycerone phosphate; Butanoyl-CoA; (S)-Malate; Citrate; Glycolate; Hydroxypyruvate; 3-Phospho-D-glycerate; Oxalate; D-Glycerate; Glycolaldehyde; Isocitrate; Oxalyl-CoA; Acetoacetyl-CoA; cis-Aconitate; meso-Tartaric acid; 2-Phospho-D-glycerate; (S)-Methylmalonyl-CoA; Formyl-CoA; Crotonoyl-CoA; Pentanoyl-CoA; (R,R)-Tartaric acid; Dihydroxyfumarate; 2-Phosphoglycolate; 4-Hydroxy-2-oxoglutarate; 2-Hydroxy-3-oxopropanoate; D-Ribulose 1,5-bisphosphate; (R)-Methylmalonyl-CoA; Ethylene glycol; Mesaconate; 3-Ethylmalate; 3-Oxalomalate; 3-Propylmalate; Formyl phosphate; 2-Hydroxy-3-oxoadipate; 2-Hydroxy-3-oxosuccinate; trans-2,3-Epoxysuccinate; (R)-3-Hydroxybutanoyl-CoA; L-threo-3-Methylaspartate; L-Malyl-CoA; L-erythro-3-Methylmalyl-CoA; 2-Methylfumaryl-CoA; N-Formylderivatives; (2S)-Ethylmalonyl-CoA; (2S)-Methylsuccinyl-CoA; (2R)-Ethylmalonyl-CoA; D-Ribulose 1-phosphate

This pathway is Glyoxylate and dicarboxylate metabolism - Thermaerobacter sp. FW80.
KEGG pathway thef00630
Class: Metabolism > Carbohydrate metabolism

[Modules complete in this genome]
Glyoxylate cycle (M00012)
Glycine cleavage system (M00621)

[Related pathways]
Glycolysis / Gluconeogenesis; Citrate cycle (TCA cycle); Pentose phosphate pathway; Ascorbate and aldarate metabolism; Fatty acid degradation; Purine metabolism; Alanine, aspartate and glutamate metabolism; Glycine, serine and threonine metabolism; Pyruvate metabolism; Carbon fixation by Calvin cycle; Vitamin B6 metabolism; Nitrogen metabolism
